Protein glycosylation in Cladophialophora psammophila CBS 110553

Class: Protein modification. Proteins placed by automatic annotation (unreviewed entries).

Member: UDP-N-acetylglucosamine--dolichyl-phosphate N-acetylglucosaminephosphotransferase (EC 2.7.8.15). Genes: A1O5_12851 (W9VPL0)
  a di-trans,poly-cis-dolichyl phosphate + UDP-N-acetyl-alpha-D-glucosamine = an N-acetyl-alpha-D-glucosaminyl-diphospho-di-trans,poly-cis-dolichol + UMP [RHEA:13289]
Member: dolichyldiphosphatase (EC 3.6.1.43). Genes: A1O5_06812 (W9WYK4)
  a di-trans,poly-cis-dolichyl diphosphate + H2O = a di-trans,poly-cis-dolichyl phosphate + phosphate + H(+) [RHEA:14385]
Member: dolichyl-phosphate-mannose--protein mannosyltransferase (EC 2.4.1.109). Genes: A1O5_11199 (W9WC36), A1O5_02712 (W9XBX7)
  a di-trans,poly-cis-dolichyl beta-D-mannosyl phosphate + L-seryl-[protein] = 3-O-(alpha-D-mannosyl)-L-seryl-[protein] + a di-trans,poly-cis-dolichyl phosphate + H(+) [RHEA:17377]
  a di-trans,poly-cis-dolichyl beta-D-mannosyl phosphate + L-threonyl-[protein] = 3-O-(alpha-D-mannosyl)-L-threonyl-[protein] + a di-trans,poly-cis-dolichyl phosphate + H(+) [RHEA:53396]
Member: dolichyl-phosphate beta-D-mannosyltransferase (EC 2.4.1.83). Genes: A1O5_06762 (W9WYE9)
  a di-trans,poly-cis-dolichyl phosphate + GDP-alpha-D-mannose = a di-trans,poly-cis-dolichyl beta-D-mannosyl phosphate + GDP [RHEA:21184]
Member: dolichyl-diphosphooligosaccharide--protein glycotransferase (EC 2.4.99.18). Genes: A1O5_02446 (W9X0Z4)
  a di-trans,poly-cis-dolichyl diphosphooligosaccharide + L-asparaginyl-[protein] = N(4)-(oligosaccharide-(1->4)-N-acetyl-beta-D-glucosaminyl-(1->4)-N-acetyl-beta-D-glucosaminyl)-L-asparaginyl-[protein] + a di-trans,poly-cis-dolichyl diphosphate + H(+) [RHEA:22980]
Member: GDP-Man:Man1GlcNAc2-PP-dolichol alpha-1,3-mannosyltransferase (EC 2.4.1.132); GDP-Man:Man2GlcNAc2-PP-dolichol alpha-1,6-mannosyltransferase (EC 2.4.1.257). Genes: A1O5_01932 (W9XE41)
  a beta-D-Man-(1->4)-beta-D-GlcNAc-(1->4)-alpha-D-GlcNAc-diphospho-di-trans,poly-cis-dolichol + GDP-alpha-D-mannose = an alpha-D-Man-(1->3)-beta-D-Man-(1->4)-beta-D-GlcNAc-(1->4)-alpha-D-GlcNAc-diphospho-di-trans,poly-cis-dolichol + GDP + H(+) [RHEA:29515]
  an alpha-D-Man-(1->3)-beta-D-Man-(1->4)-beta-D-GlcNAc-(1->4)-alpha-D-GlcNAc-diphospho-di-trans,poly-cis-dolichol + GDP-alpha-D-mannose = an alpha-D-Man-(1->3)-[alpha-D-Man-(1->6)]-beta-D-Man-(1->4)-beta-D-GlcNAc-(1->4)-alpha-D-GlcNAc-diphospho-di-trans,poly-cis-dolichol + GDP + H(+) [RHEA:29519]
Member: GDP-Man:Man3GlcNAc2-PP-dolichol alpha-1,2-mannosyltransferase (EC 2.4.1.131). Genes: A1O5_05422 (W9XMP0)
  an alpha-D-Man-(1->3)-[alpha-D-Man-(1->6)]-beta-D-Man-(1->4)-beta-D-GlcNAc-(1->4)-alpha-D-GlcNAc-diphospho-di-trans,poly-cis-dolichol + 2 GDP-alpha-D-mannose = an alpha-D-Man-(1->2)-alpha-D-Man-(1->2)-alpha-D-Man-(1->3)-[alpha-D-Man-(1->6)]-beta-D-Man-(1->4)-beta-D-GlcNAc-(1->4)-alpha-D-GlcNAc-diphospho-di-trans,poly-cis-dolichol + 2 GDP + 2 H(+) [RHEA:29523]
Member: dolichyl-P-Man:Man5GlcNAc2-PP-dolichol alpha-1,3-mannosyltransferase (EC 2.4.1.258). Genes: A1O5_01956 (W9XD33)
  an alpha-D-Man-(1->2)-alpha-D-Man-(1->2)-alpha-D-Man-(1->3)-[alpha-D-Man-(1->6)]-beta-D-Man-(1->4)-beta-D-GlcNAc-(1->4)-alpha-D-GlcNAc-diphospho-di-trans,poly-cis-dolichol + a di-trans,poly-cis-dolichyl beta-D-mannosyl phosphate = an alpha-D-Man-(1->2)-alpha-D-Man-(1->2)-alpha-D-Man-(1->3)-[alpha-D-Man-(1->3)-alpha-D-Man-(1->6)]-beta-D-Man-(1->4)-beta-D-GlcNAc-(1->4)-alpha-D-GlcNAc-diphospho-di-trans,poly-cis-dolichol + a di-trans,poly-cis-dolichyl phosphate + H(+) [RHEA:29527]
Member: dolichyl-P-Man:Man7GlcNAc2-PP-dolichol alpha-1,6-mannosyltransferase (EC 2.4.1.260). Genes: A1O5_02469 (W9XA21)
  an alpha-D-Man-(1->2)-alpha-D-Man-(1->2)-alpha-D-Man-(1->3)-[alpha-D-Man-(1->2)-alpha-D-Man-(1->3)-alpha-D-Man-(1->6)]-beta-D-Man-(1->4)-beta-D-GlcNAc-(1->4)-alpha-D-GlcNAc-diphospho-di-trans,poly-cis-dolichol + a di-trans,poly-cis-dolichyl beta-D-mannosyl phosphate = an alpha-D-Man-(1->2)-alpha-D-Man-(1->2)-alpha-D-Man-(1->3)-[alpha-D-Man-(1->2)-alpha-D-Man-(1->3)-[alpha-D-Man-(1->6)]-alpha-D-Man-(1->6)]-beta-D-Man-(1->4)-beta-D-GlcNAc-(1->4)-alpha-D-GlcNAc-diphospho-di-trans,poly-cis-dolichol + a di-trans,poly-cis-dolichyl phosphate + H(+) [RHEA:29535]
Member: dolichyl-P-Glc:Glc2Man9GlcNAc2-PP-dolichol alpha-1,2-glucosyltransferase (EC 2.4.1.256). Genes: A1O5_07966 (W9WWK4)
  an alpha-D-Glc-(1->3)-alpha-D-Glc-(1->3)-alpha-D-Man-(1->2)-alpha-D-Man-(1->2)-alpha-D-Man-(1->3)-[alpha-D-Man-(1->2)-alpha-D-Man-(1->3)-[alpha-D-Man-(1->2)-alpha-D-Man-(1->6)]-alpha-D-Man-(1->6)]-beta-D-Man-(1->4)-beta-D-GlcNAc-(1->4)-alpha-D-GlcNAc-diphospho-di-trans,poly-cis-dolichol + a di-trans,poly-cis-dolichyl beta-D-glucosyl phosphate = a alpha-D-Glc-(1->2)-alpha-D-Glc-(1->3)-alpha-D-Glc-(1->3)-alpha-D-Man-(1->2)-alpha-D-Man-(1->2)-alpha-D-Man-(1->3)-[alpha-D-Man-(1->2)-alpha-D-Man-(1->3)-[alpha-D-Man-(1->2)-alpha-D-Man-(1->6)]-alpha-D-Man-(1->6)]-beta-D-Man-(1->4)-beta-D-GlcNAc-(1->4)-alpha-D-GlcNAc-diphospho-di-trans,poly-cis-dolichol + a di-trans,poly-cis-dolichyl phosphate + H(+) [RHEA:29543]
Member: dolichyl-P-Glc:Glc1Man9GlcNAc2-PP-dolichol alpha-1,3-glucosyltransferase (EC 2.4.1.265). Genes: A1O5_00314 (W9X5Q5)
  an alpha-D-Glc-(1->3)-alpha-D-Man-(1->2)-alpha-D-Man-(1->2)-alpha-D-Man-(1->3)-[alpha-D-Man-(1->2)-alpha-D-Man-(1->3)-[alpha-D-Man-(1->2)-alpha-D-Man-(1->6)]-alpha-D-Man-(1->6)]-beta-D-Man-(1->4)-beta-D-GlcNAc-(1->4)-alpha-D-GlcNAc-diphospho-di-trans,poly-cis-dolichol + a di-trans,poly-cis-dolichyl beta-D-glucosyl phosphate = an alpha-D-Glc-(1->3)-alpha-D-Glc-(1->3)-alpha-D-Man-(1->2)-alpha-D-Man-(1->2)-alpha-D-Man-(1->3)-[alpha-D-Man-(1->2)-alpha-D-Man-(1->3)-[alpha-D-Man-(1->2)-alpha-D-Man-(1->6)]-alpha-D-Man-(1->6)]-beta-D-Man-(1->4)-beta-D-GlcNAc-(1->4)-alpha-D-GlcNAc-diphospho-di-trans,poly-cis-dolichol + a di-trans,poly-cis-dolichyl phosphate + H(+) [RHEA:31307]
Member: ditrans,polycis-polyprenyl diphosphate synthase [(2E,6E)-farnesyl diphosphate specific] (EC 2.5.1.87). Genes: A1O5_02306 (W9X0L4)
  n isopentenyl diphosphate + (2E,6E)-farnesyl diphosphate = a di-trans,poly-cis-polyprenyl diphosphate + n diphosphate [RHEA:53008]
Member: dolichyl-phosphate-mannose--protein mannosyltransferase (EC 2.4.1.109). Genes: A1O5_01111 (W9X8P1)
  a di-trans,poly-cis-dolichyl beta-D-mannosyl phosphate + L-threonyl-[protein] = 3-O-(alpha-D-mannosyl)-L-threonyl-[protein] + a di-trans,poly-cis-dolichyl phosphate + H(+) [RHEA:53396]
  a di-trans,poly-cis-dolichyl beta-D-mannosyl phosphate + L-seryl-[protein] = 3-O-(alpha-D-mannosyl)-L-seryl-[protein] + a di-trans,poly-cis-dolichyl phosphate + H(+) [RHEA:17377]
Member: mannosyl-oligosaccharide 1,2-alpha-mannosidase (EC 3.2.1.113). Genes: A1O5_13146 (W9W4S2)
  N(4)-(alpha-D-Man-(1->2)-alpha-D-Man-(1->2)-alpha-D-Man-(1->3)-[alpha-D-Man-(1->2)-alpha-D-Man-(1->3)-[alpha-D-Man-(1->2)-alpha-D-Man-(1->6)]-alpha-D-Man-(1->6)]-beta-D-Man-(1->4)-beta-D-GlcNAc-(1->4)-beta-D-GlcNAc)-L-asparaginyl-[protein] (N-glucan mannose isomer 9A1,2,3B1,2,3) + 4 H2O = N(4)-(alpha-D-Man-(1->3)-[alpha-D-Man-(1->3)-[alpha-D-Man-(1->6)]-alpha-D-Man-(1->6)]-beta-D-Man-(1->4)-beta-D-GlcNAc-(1->4)-beta-D-GlcNAc)-L-asparaginyl-[protein] (N-glucan mannose isomer 5A1,2) + 4 beta-D-mannose [RHEA:56008]
  N(4)-(alpha-D-Man-(1->2)-alpha-D-Man-(1->2)-alpha-D-Man-(1->3)-[alpha-D-Man-(1->3)-[alpha-D-Man-(1->2)-alpha-D-Man-(1->6)]-alpha-D-Man-(1->6)]-beta-D-Man-(1->4)-beta-D-GlcNAc-(1->4)-beta-D-GlcNAc)-L-asparaginyl-[protein] (N-glucan mannose isomer 8A1,2,3B1,3) + 3 H2O = N(4)-(alpha-D-Man-(1->3)-[alpha-D-Man-(1->3)-[alpha-D-Man-(1->6)]-alpha-D-Man-(1->6)]-beta-D-Man-(1->4)-beta-D-GlcNAc-(1->4)-beta-D-GlcNAc)-L-asparaginyl-[protein] (N-glucan mannose isomer 5A1,2) + 3 beta-D-mannose [RHEA:56028]
Member: polyprenal reductase (EC 1.3.1.94). Genes: A1O5_04175 (W9X7X9)
  a di-trans,poly-cis-dolichal + NADP(+) = a di-trans,poly-cis-polyprenal + NADPH + H(+) [RHEA:80727]
Other members. Genes: A1O5_12826 (W9VPI6), A1O5_11492 (W9W663), A1O5_07120 (W9WPD6), A1O5_09279 (W9WRG4), A1O5_03693 (W9WWG0), A1O5_03293 (W9WZ86), A1O5_03429 (W9WZL8), A1O5_06093 (W9X1A3), A1O5_02387 (W9X1M1), A1O5_05319 (W9X3L0), A1O5_02003 (W9X496), A1O5_10119 (W9X911), A1O5_02922 (W9XBC0), A1O5_01496 (W9XBS4), A1O5_01612 (W9XD92), A1O5_04668 (W9XP91), A1O5_03820 (W9XQR5)
